One subsystem of EMBL GEMs Oerskovia turbata NRRL B 8019, a genome-scale metabolic model of Oerskovia turbata NRRL B 8019: 6 reactions and 1 gene.
The model file names no subsystems; reactions are grouped by the subsystem or pathway that their identifiers have in BiGG, VMH, KEGG or MetaCyc, so a group may be only a fragment of its pathway.

reaction | equation | compartment | EC | gene rule | PMID
FAO10 | ATP + 9 CoA + 7 FAD + 8 H2O + 8 NAD+ + Octadecenoate (n-C18:1) → 9 Acetyl-CoA + AMP + 7 FADH2 + 8 H+ + 8 NADH + Diphosphate | cytosol | - | - | -
Fatty acid oxidation (n-C16:0) | ATP + 8 CoA + 7 FAD + 7 H2O + Hexadecanoate (n-C16:0) + 7 NAD+ → 8 Acetyl-CoA + AMP + 7 FADH2 + 7 H+ + 7 NADH + Diphosphate | cytosol | - | - | -
Fatty acid oxidation (octadecanoate) | ATP + 9 CoA + 8 FAD + 8 H2O + 8 NAD+ + Octadecanoate (n-C18:0) → 9 Acetyl-CoA + AMP + 8 FADH2 + 8 H+ + 8 NADH + Diphosphate | cytosol | - | - | -
Fatty acid synthase  n C140 | Dodecanoate (n-C12:0) + 3 H+ + Malonyl-CoA + 2 NADPH → CO2 + CoA + H2O + 2 NADP+ + Tetradecanoate (n-C14:0) | cytosol | 2.3.1.85 | WP_030151687.1 | -
Fatty acid oxidation (tetradecanoate) | ATP + 7 CoA + 6 FAD + 6 H2O + 6 NAD+ + Tetradecanoate (n-C14:0) → 7 Acetyl-CoA + AMP + 6 FADH2 + 6 H+ + 6 NADH + Diphosphate | cytosol | - | - | -
FAS200 | 3 H+ + Malonyl-CoA + 2 NADPH + Octadecanoate (n-C18:0) → CO2 + CoA + H2O + 2 NADP+ + Arachidic acid | cytosol | - | - | -

Subsystem: Fatty Acid Metabolism